Cytoskeleton organisation > actin and tubulin folding > Prefoldin co-chaperone complex > component PFD4
Schrenkiella parvula, MapMan bin assignment (PLAZA 5.0)

Identifier: 20.3.2.4
Parent bin: Cytoskeleton organisation > actin and tubulin folding > Prefoldin co-chaperone complex

Genes assigned to this bin (1):
- Sp1g07420
